Organism: Leucobacter triazinivorans. Proteins placed by automatic annotation (unreviewed entries).

Sub-pathway: (S)-dihydroorotate from bicarbonate
Step 1 of 3: carbamoyl-phosphate synthase (glutamine-hydrolyzing) (EC 6.3.5.5); glutaminase (EC 3.5.1.2). Genes: carA (EVS81_00235, A0A4P6KIA0)
  hydrogencarbonate + L-glutamine + 2 ATP + H2O = carbamoyl phosphate + L-glutamate + 2 ADP + phosphate + 2 H(+) [RHEA:18633]
  L-glutamine + H2O = L-glutamate + NH4(+) [RHEA:15889]
Step 1 of 3: carbamoyl-phosphate synthase (glutamine-hydrolyzing) (EC 6.3.5.5); carbamoyl-phosphate synthase (ammonia) (EC 6.3.4.16). Genes: carB (EVS81_00240, A0A4V0Z178)
  hydrogencarbonate + L-glutamine + 2 ATP + H2O = carbamoyl phosphate + L-glutamate + 2 ADP + phosphate + 2 H(+) [RHEA:18633]
  hydrogencarbonate + NH4(+) + 2 ATP = carbamoyl phosphate + 2 ADP + phosphate + 2 H(+) [RHEA:18029]
Step 2 of 3: aspartate carbamoyltransferase (EC 2.1.3.2). Genes: pyrB (EVS81_00225, A0A4P6KB67)
  carbamoyl phosphate + L-aspartate = N-carbamoyl-L-aspartate + phosphate + H(+) [RHEA:20013]
Step 3 of 3: dihydroorotase (EC 3.5.2.3). Genes: pyrC (EVS81_00230, A0A4P6KC81)
  (S)-dihydroorotate + H2O = N-carbamoyl-L-aspartate + H(+) [RHEA:24296]

Sub-pathway: orotate from (S)-dihydroorotate (quinone route)
Step 1 of 1: dihydroorotate dehydrogenase (quinone) (EC 1.3.5.2). Genes: pyrD (EVS81_01135, A0A4P6KJ35)
  (S)-dihydroorotate + a quinone = orotate + a quinol [RHEA:30187]

Sub-pathway: UMP from orotate
Step 1 of 2: orotate phosphoribosyltransferase (EC 2.4.2.10). Genes: pyrE (EVS81_10475, A0A4P6KGL1)
  orotidine 5'-phosphate + diphosphate = orotate + 5-phospho-alpha-D-ribose 1-diphosphate [RHEA:10380]
Step 2 of 2: orotidine-5'-phosphate decarboxylase (EC 4.1.1.23). Genes: pyrF (EVS81_00245, A0A4P6KID3)
  orotidine 5'-phosphate + H(+) = UMP + CO2 [RHEA:11596]

Pathway: UMP biosynthesis via de novo pathway (pyrimidine metabolism) in Leucobacter triazinivorans.
